Pathway: Cytoskeleton in muscle cells - Laccaria bicolor
KEGG pathway lbc04820
Organism: Laccaria bicolor (Eukaryotes > Fungi > Basidiomycetes > Agaricomycetes)
The steps and any description are KEGG's general ones. This genome's genes are matched to them by orthology.
Class: Cellular Processes > Cell motility

[Genes]
- LACBIDRAFT_293584: hypothetical protein [K06237]
- LACBIDRAFT_186573: sodium-potassium ATPase [K01539; EC 7.2.2.13]
- LACBIDRAFT_232929: aminophospholipid-transporting P-type ATPase [K01539; EC 7.2.2.13]
- LACBIDRAFT_399427: myosin II heavy chain [K10352]
- LACBIDRAFT_245314: F-actin capping protein, alpha subunit [K10364]
- LACBIDRAFT_311550: RhoA GTPase effector DIA/Diaphanous [K05740]
- LACBIDRAFT_181287: phosphopyruvate hydratase [K01689; EC 4.2.1.11]
